Organism: Marinomonas hwangdonensis. Proteins placed by automatic annotation (unreviewed entries).

Member: tRNA (guanine(46)-N(7))-methyltransferase (EC 2.1.1.33). Genes: trmB (EBI00_00370, A0A3M8QA36)
  guanosine(46) in tRNA + S-adenosyl-L-methionine = N(7)-methylguanosine(46) in tRNA + S-adenosyl-L-homocysteine [RHEA:42708]

Pathway: N(7)-methylguanine-tRNA biosynthesis (trna modification) in Marinomonas hwangdonensis.
